ecHumanGEM_batch (ecModels, model): Nicotinate and nicotinamide metabolism
Organism: Homo sapiens
123 reactions and 49 genes.

1. (arm) (arm_HMR_0712)
   isocitrate + NADP+ => pmet_HMR_0712  (peroxisome)
   Genes: IDH1 or IDH2

2. (No1) (HMR_0712No1)
   4.7646e-06 prot_O75874 [cytosol] + pmet_HMR_0712 [peroxisome] => AKG [peroxisome] + CO2 [peroxisome] + NADPH [peroxisome]
   Genes: IDH1

3. (No2) (HMR_0712No2)
   4.7646e-06 prot_P48735 [cytosol] + pmet_HMR_0712 [peroxisome] => AKG [peroxisome] + CO2 [peroxisome] + NADPH [peroxisome]
   Genes: IDH2

4. (No1) (HMR_4228No1)
   3-hydroxyanthranilate + O2 + 2.1204e-05 prot_P46952 => 2-amino-3-carboxymuconate semialdehyde + H+  (cytosol)
   Genes: HAAO

5. (No1) (HMR_4263No1)
   H2O + NAD+ + 1.1574e-06 prot_Q9BQG2 => AMP + 2 H+ + nicotinamide D-ribonucleotide  (cytosol)
   Genes: NUDT12

6. HMR_4259, EC 3.5.1.42
   H2O + nicotinamide D-ribonucleotide => H+ + NH3 + nicotinate ribonucleotide  (cytosol)

7. (arm) (arm_HMR_4252)
   H2O + nicotinate ribonucleotide => pmet_HMR_4252  (cytosol)
   Genes: ACP3 or NT5C2 or NT5C1A or NT5C3A or NT5C or NT5E or NT5C3B or RBAK or NT5C1B or NT5M or NT5C1B-RDH14

8. (No1) (HMR_4252No1)
   9.6117e-07 prot_P15309 + pmet_HMR_4252 => nicotinate D-ribonucleoside + Pi  (cytosol)
   Genes: ACP3

9. (arm) (arm_HMR_4253)
   ATP + nicotinate D-ribonucleoside => pmet_HMR_4253  (cytosol)
   Genes: NMRK2 or NMRK1

10. (No1) (HMR_4253No1)
   pmet_HMR_4253 + 0.0001634 prot_Q9NPI5 => ADP + H+ + nicotinate ribonucleotide  (cytosol)
   Genes: NMRK2

11. (arm) (arm_HMR_4257)
   ATP + H+ + nicotinate ribonucleotide => pmet_HMR_4257  (cytosol)
   Genes: NMNAT2 or NMNAT3 or NMNAT1

12. (No1) (HMR_4257No1)
   pmet_HMR_4257 + 5.1536e-06 prot_Q9BZQ4 => deamido-NAD + PPi  (cytosol)
   Genes: NMNAT2

13. (arm) (arm_HMR_4255)
   deamido-NAD + H2O => pmet_HMR_4255  (cytosol)
   Genes: NUDT12 or ENPP3 or ENPP1

14. (No1) (HMR_4255No1)
   pmet_HMR_4255 + 1.1574e-06 prot_Q9BQG2 => AMP + 2 H+ + nicotinate ribonucleotide  (cytosol)
   Genes: NUDT12

15. (reversible) (No1) (HMR_4254_REVNo1)
   nicotinate ribonucleotide + PPi + 0.0007716 prot_Q6XQN6 => H+ + nicotinate + PRPP  (cytosol)
   Genes: NAPRT

16. (No1) (HMR_4254No1)
   H+ + nicotinate + PRPP + 0.0011111 prot_Q6XQN6 => nicotinate ribonucleotide + PPi  (cytosol)
   Genes: NAPRT

17. (No1) (HMR_4251No1)
   2 H+ + PRPP + quinolinate + 2.5253e-06 prot_Q15274 => CO2 + nicotinate ribonucleotide + PPi  (cytosol)
   Genes: QPRT

18. (reversible) (No1) (HMR_4262_REVNo1)
   H+ + nicotinamide + PRPP + 0.036216 prot_P43490 => nicotinamide D-ribonucleotide + PPi  (cytosol)
   Genes: NAMPT

19. (No1) (HMR_4262No1)
   nicotinamide D-ribonucleotide + PPi + 0.0064152 prot_P43490 => H+ + nicotinamide + PRPP  (cytosol)
   Genes: NAMPT

20. (No1) (HMR_7676No1)
   nicotinamide + SAM + 0.00027233 prot_P40261 => 1-methylnicotinamide + SAH  (cytosol)
   Genes: NNMT

21. (No1) (HMR_7677No1)
   1-methylnicotinamide + H2O + O2 + 9.2593e-06 prot_Q06278 => H+ + H2O2 + N1-methyl-4-pyridone-5-carboxamide  (cytosol)
   Genes: AOX1

22. (No1) (HMR_7678No1)
   1-methylnicotinamide + H2O + O2 + 9.2593e-06 prot_Q06278 => H+ + H2O2 + N1-methyl-2-pyridone-5-carboxamide  (cytosol)
   Genes: AOX1

23. (No1) (HMR_8791No1)
   H+ + nicotinamide + ribose-1-phosphate + 2.5253e-06 prot_P00491 => nicotinamide ribonucleoside + Pi  (cytosol)
   Genes: PNP

24. (arm) (arm_HMR_4265)
   ATP + nicotinamide ribonucleoside => pmet_HMR_4265  (cytosol)
   Genes: NMRK2 or NMRK1

25. (No1) (HMR_4265No1)
   0.0001634 prot_Q9NPI5 + pmet_HMR_4265 => ADP + H+ + nicotinamide D-ribonucleotide  (cytosol)
   Genes: NMRK2

26. (arm) (arm_HMR_4264)
   H2O + nicotinamide D-ribonucleotide => pmet_HMR_4264  (cytosol)
   Genes: ACP3 or NT5C2 or NT5C1A or NT5C3A or NT5C or NT5E or NT5C3B or NT5C1B or NT5M or NT5C1B-RDH14

27. (No1) (HMR_4264No1)
   9.6117e-07 prot_P15309 + pmet_HMR_4264 => nicotinamide ribonucleoside + Pi  (cytosol)
   Genes: ACP3

28. (reversible) (No1) (HMR_8791_REVNo1)
   nicotinamide ribonucleoside + Pi + 2.5253e-06 prot_P00491 => H+ + nicotinamide + ribose-1-phosphate  (cytosol)
   Genes: PNP

29. (No2) (HMR_4264No2)
   9.6117e-07 prot_P49902 + pmet_HMR_4264 => nicotinamide ribonucleoside + Pi  (cytosol)
   Genes: NT5C2

30. (No3) (HMR_4264No3)
   9.6117e-07 prot_Q9BXI3 + pmet_HMR_4264 => nicotinamide ribonucleoside + Pi  (cytosol)
   Genes: NT5C1A

31. (No4) (HMR_4264No4)
   9.6117e-07 prot_Q9H0P0 + pmet_HMR_4264 => nicotinamide ribonucleoside + Pi  (cytosol)
   Genes: NT5C3A

32. (No5) (HMR_4264No5)
   2.8607e-07 prot_Q8TCD5 + pmet_HMR_4264 => nicotinamide ribonucleoside + Pi  (cytosol)
   Genes: NT5C

33. (No6) (HMR_4264No6)
   9.6117e-07 prot_P21589 + pmet_HMR_4264 => nicotinamide ribonucleoside + Pi  (cytosol)
   Genes: NT5E

34. (No7) (HMR_4264No7)
   9.6117e-07 prot_Q969T7 + pmet_HMR_4264 => nicotinamide ribonucleoside + Pi  (cytosol)
   Genes: NT5C3B

35. (No8) (HMR_4264No8)
   9.6117e-07 prot_Q96P26 + pmet_HMR_4264 => nicotinamide ribonucleoside + Pi  (cytosol)
   Genes: NT5C1B

36. (No9) (HMR_4264No9)
   2.8607e-07 prot_Q9NPB1 + pmet_HMR_4264 => nicotinamide ribonucleoside + Pi  (cytosol)
   Genes: NT5M

37. Nicotinamide-Nucleotide Adenylyltransferase (arm) (arm_NMNATr)
   ATP + H+ + nicotinamide D-ribonucleotide => pmet_NMNATr  (cytosol)
   Genes: NMNAT2 or NMNAT3

38. Nicotinamide-Nucleotide Adenylyltransferase (No1) (NMNATrNo1)
   5.1536e-06 prot_Q9BZQ4 + pmet_NMNATr => NAD+ + PPi  (cytosol)
   Genes: NMNAT2

39. Nicotinamide-Nucleotide Adenylyltransferase (No2) (NMNATrNo2)
   5.1536e-06 prot_Q96T66 + pmet_NMNATr => NAD+ + PPi  (cytosol)
   Genes: NMNAT3

40. (No2) (HMR_4265No2)
   0.0001634 prot_Q9NWW6 + pmet_HMR_4265 => ADP + H+ + nicotinamide D-ribonucleotide  (cytosol)
   Genes: NMRK1

41. (No2) (HMR_4255No2)
   6.3131e-08 prot_O14638 + pmet_HMR_4255 => AMP + 2 H+ + nicotinate ribonucleotide  (cytosol)
   Genes: ENPP3

42. (No3) (HMR_4255No3)
   6.3131e-08 prot_P22413 + pmet_HMR_4255 => AMP + 2 H+ + nicotinate ribonucleotide  (cytosol)
   Genes: ENPP1

43. (No1) (HMR_4260No1)
   ATP + deamido-NAD + glutamine + H2O + 0.0001634 prot_Q6IA69 => AMP + glutamate + H+ + NAD+ + PPi  (cytosol)
   Genes: NADSYN1

44. (No1) (HMR_4261No1)
   ATP + deamido-NAD + NH3 + 0.00015432 prot_Q6IA69 => AMP + NAD+ + PPi  (cytosol)
   Genes: NADSYN1

45. (reversible) (arm) (arm_HMR_4257_REV)
   deamido-NAD + PPi => pmet_HMR_4257_REV  (cytosol)
   Genes: NMNAT2 or NMNAT3 or NMNAT1

46. (reversible) (No1) (HMR_4257_REVNo1)
   2.8345e-06 prot_Q9BZQ4 + pmet_HMR_4257_REV => ATP + H+ + nicotinate ribonucleotide  (cytosol)
   Genes: NMNAT2

47. (reversible) (No2) (HMR_4257_REVNo2)
   2.8345e-06 prot_Q96T66 + pmet_HMR_4257_REV => ATP + H+ + nicotinate ribonucleotide  (cytosol)
   Genes: NMNAT3

48. (reversible) (No3) (HMR_4257_REVNo3)
   2.8345e-06 prot_Q9HAN9 + pmet_HMR_4257_REV => ATP + H+ + nicotinate ribonucleotide  (cytosol)
   Genes: NMNAT1

49. (No2) (HMR_4257No2)
   pmet_HMR_4257 + 5.1536e-06 prot_Q96T66 => deamido-NAD + PPi  (cytosol)
   Genes: NMNAT3

50. (No3) (HMR_4257No3)
   pmet_HMR_4257 + 5.1536e-06 prot_Q9HAN9 => deamido-NAD + PPi  (cytosol)
   Genes: NMNAT1

51. (No2) (HMR_4253No2)
   pmet_HMR_4253 + 0.0001634 prot_Q9NWW6 => ADP + H+ + nicotinate ribonucleotide  (cytosol)
   Genes: NMRK1

52. (No1) (HMR_4662No1)
   nicotinate D-ribonucleoside + Pi + 2.5253e-06 prot_P00491 => H+ + nicotinate + ribose-1-phosphate  (cytosol)
   Genes: PNP

53. (No2) (HMR_4252No2)
   9.6117e-07 prot_P49902 + pmet_HMR_4252 => nicotinate D-ribonucleoside + Pi  (cytosol)
   Genes: NT5C2

54. (No3) (HMR_4252No3)
   9.6117e-07 prot_Q9BXI3 + pmet_HMR_4252 => nicotinate D-ribonucleoside + Pi  (cytosol)
   Genes: NT5C1A

55. (No4) (HMR_4252No4)
   9.6117e-07 prot_Q9H0P0 + pmet_HMR_4252 => nicotinate D-ribonucleoside + Pi  (cytosol)
   Genes: NT5C3A

56. (No5) (HMR_4252No5)
   2.8607e-07 prot_Q8TCD5 + pmet_HMR_4252 => nicotinate D-ribonucleoside + Pi  (cytosol)
   Genes: NT5C

57. (No6) (HMR_4252No6)
   9.6117e-07 prot_P21589 + pmet_HMR_4252 => nicotinate D-ribonucleoside + Pi  (cytosol)
   Genes: NT5E

58. (No7) (HMR_4252No7)
   9.6117e-07 prot_Q969T7 + pmet_HMR_4252 => nicotinate D-ribonucleoside + Pi  (cytosol)
   Genes: NT5C3B

59. (No8) (HMR_4252No8)
   2.8607e-07 prot_Q9NYW8 + pmet_HMR_4252 => nicotinate D-ribonucleoside + Pi  (cytosol)
   Genes: RBAK

60. (No9) (HMR_4252No9)
   9.6117e-07 prot_Q96P26 + pmet_HMR_4252 => nicotinate D-ribonucleoside + Pi  (cytosol)
   Genes: NT5C1B

61. (No10) (HMR_4252No10)
   2.8607e-07 prot_Q9NPB1 + pmet_HMR_4252 => nicotinate D-ribonucleoside + Pi  (cytosol)
   Genes: NT5M

62. (arm) (arm_HMR_4267)
   ATP + H+ + nicotinamide D-ribonucleotide => pmet_HMR_4267  (mitochondria)
   Genes: NMNAT2 or NMNAT3 or NMNAT1

63. (No1) (HMR_4267No1)
   5.1536e-06 prot_Q9BZQ4 [cytosol] + pmet_HMR_4267 [mitochondria] => NAD+ [mitochondria] + PPi [mitochondria]
   Genes: NMNAT2

64. (No2) (HMR_4267No2)
   5.1536e-06 prot_Q96T66 [cytosol] + pmet_HMR_4267 [mitochondria] => NAD+ [mitochondria] + PPi [mitochondria]
   Genes: NMNAT3

65. (No3) (HMR_4267No3)
   5.1536e-06 prot_Q9HAN9 [cytosol] + pmet_HMR_4267 [mitochondria] => NAD+ [mitochondria] + PPi [mitochondria]
   Genes: NMNAT1

66. (arm) (arm_HMR_4268)
   ATP + NAD+ => pmet_HMR_4268  (mitochondria)
   Genes: NADK or NADK2

67. (No1) (HMR_4268No1)
   pmet_HMR_4268 [mitochondria] + 7.7809e-07 prot_O95544 [cytosol] => ADP [mitochondria] + H+ [mitochondria] + NADP+ [mitochondria]
   Genes: NADK

68. (No2) (HMR_4268No2)
   pmet_HMR_4268 [mitochondria] + 7.7809e-07 prot_Q4G0N4 [cytosol] => ADP [mitochondria] + H+ [mitochondria] + NADP+ [mitochondria]
   Genes: NADK2

69. (arm) (arm_HMR_4269)
   ATP + NAD+ => pmet_HMR_4269  (cytosol)
   Genes: NADK or NADK2

70. (No1) (HMR_4269No1)
   7.7809e-07 prot_O95544 + pmet_HMR_4269 => ADP + H+ + NADP+  (cytosol)
   Genes: NADK

71. (No2) (HMR_4269No2)
   7.7809e-07 prot_Q4G0N4 + pmet_HMR_4269 => ADP + H+ + NADP+  (cytosol)
   Genes: NADK2

72. (arm) (arm_HMR_4270)
   H2O + NADP+ => pmet_HMR_4270  (cytosol)
   Genes: ACP3 or ACP5 or ACP4 or ACP1 or PXYLP1 or ACP6 or ACP7

73. (No1) (HMR_4270No1)
   9.6117e-07 prot_P15309 + pmet_HMR_4270 => NAD+ + Pi  (cytosol)
   Genes: ACP3

74. (No2) (HMR_4270No2)
   pmet_HMR_4270 + 1.1574e-06 prot_P13686 => NAD+ + Pi  (cytosol)
   Genes: ACP5

75. (No3) (HMR_4270No3)
   pmet_HMR_4270 + 1.1574e-06 prot_Q9BZG2 => NAD+ + Pi  (cytosol)
   Genes: ACP4

76. (No4) (HMR_4270No4)
   1.0767e-06 prot_P24666 + pmet_HMR_4270 => NAD+ + Pi  (cytosol)
   Genes: ACP1

77. (No5) (HMR_4270No5)
   pmet_HMR_4270 + 2.8607e-07 prot_Q8TE99 => NAD+ + Pi  (cytosol)
   Genes: PXYLP1

78. (No6) (HMR_4270No6)
   pmet_HMR_4270 + 1.1574e-06 prot_Q9NPH0 => NAD+ + Pi  (cytosol)
   Genes: ACP6

79. (No7) (HMR_4270No7)
   pmet_HMR_4270 + 1.1574e-06 prot_Q6ZNF0 => NAD+ + Pi  (cytosol)
   Genes: ACP7

80. (arm) (arm_HMR_4279)
   ATP + NAD+ => pmet_HMR_4279  (nucleus)
   Genes: NADK or NADK2

81. (No1) (HMR_4279No1)
   7.7809e-07 prot_O95544 [cytosol] + pmet_HMR_4279 [nucleus] => ADP [nucleus] + H+ [nucleus] + NADP+ [nucleus]
   Genes: NADK

82. (No2) (HMR_4279No2)
   7.7809e-07 prot_Q4G0N4 [cytosol] + pmet_HMR_4279 [nucleus] => ADP [nucleus] + H+ [nucleus] + NADP+ [nucleus]
   Genes: NADK2

83. (arm) (arm_HMR_7142)
   H2O + NAD+ => pmet_HMR_7142  (extracellular)
   Genes: CD38 or BST1

84. (No1) (HMR_7142No1)
   pmet_HMR_7142 [extracellular] + 4.7975e-06 prot_P28907 [cytosol] => ADP-ribose [extracellular] + H+ [extracellular] + nicotinamide [extracellular]
   Genes: CD38

85. (No2) (HMR_7142No2)
   pmet_HMR_7142 [extracellular] + 4.7975e-06 prot_Q10588 [cytosol] => ADP-ribose [extracellular] + H+ [extracellular] + nicotinamide [extracellular]
   Genes: BST1

86. (arm) (arm_HMR_7143)
   H2O + NAD+ => pmet_HMR_7143  (cytosol)
   Genes: CD38 or BST1

87. (No1) (HMR_7143No1)
   4.7975e-06 prot_P28907 + pmet_HMR_7143 => ADP-ribose + H+ + nicotinamide  (cytosol)
   Genes: CD38

88. (No2) (HMR_7143No2)
   4.7975e-06 prot_Q10588 + pmet_HMR_7143 => ADP-ribose + H+ + nicotinamide  (cytosol)
   Genes: BST1

89. (arm) (arm_HMR_7623)
   L-arginine + NAD+ => pmet_HMR_7623  (cytosol)
   Genes: SIRT6 or ART4 or ART1 or ART3 or ART5

90. (No1) (HMR_7623No1)
   1.6614e-07 prot_Q8N6T7 + pmet_HMR_7623 => omega-N-(ADP-D-ribosyl)-L-arginine + H+ + nicotinamide  (cytosol)
   Genes: SIRT6

91. (No2) (HMR_7623No2)
   pmet_HMR_7623 + 0.0069444 prot_Q93070 => omega-N-(ADP-D-ribosyl)-L-arginine + H+ + nicotinamide  (cytosol)
   Genes: ART4

92. (No3) (HMR_7623No3)
   pmet_HMR_7623 + 0.0069444 prot_P52961 => omega-N-(ADP-D-ribosyl)-L-arginine + H+ + nicotinamide  (cytosol)
   Genes: ART1

93. (No4) (HMR_7623No4)
   pmet_HMR_7623 + 0.0069444 prot_Q13508 => omega-N-(ADP-D-ribosyl)-L-arginine + H+ + nicotinamide  (cytosol)
   Genes: ART3

94. (No5) (HMR_7623No5)
   pmet_HMR_7623 + 0.0069444 prot_Q96L15 => omega-N-(ADP-D-ribosyl)-L-arginine + H+ + nicotinamide  (cytosol)
   Genes: ART5

95. (arm) (arm_HMR_7625)
   L-arginine + H2O + NAD+ => pmet_HMR_7625  (cytosol)
   Genes: SIRT6 or ART4 or ART1 or ART3 or ART5

96. (No1) (HMR_7625No1)
   1.6614e-07 prot_Q8N6T7 + pmet_HMR_7625 => [protein] + H+ + N(omega)-(ADP-D-ribosyl)-L-arginine + nicotinamide  (cytosol)
   Genes: SIRT6

97. (No2) (HMR_7625No2)
   0.0069444 prot_Q93070 + pmet_HMR_7625 => [protein] + H+ + N(omega)-(ADP-D-ribosyl)-L-arginine + nicotinamide  (cytosol)
   Genes: ART4

98. (No3) (HMR_7625No3)
   0.0069444 prot_P52961 + pmet_HMR_7625 => [protein] + H+ + N(omega)-(ADP-D-ribosyl)-L-arginine + nicotinamide  (cytosol)
   Genes: ART1

99. (No4) (HMR_7625No4)
   0.0069444 prot_Q13508 + pmet_HMR_7625 => [protein] + H+ + N(omega)-(ADP-D-ribosyl)-L-arginine + nicotinamide  (cytosol)
   Genes: ART3

100. (No5) (HMR_7625No5)
   0.0069444 prot_Q96L15 + pmet_HMR_7625 => [protein] + H+ + N(omega)-(ADP-D-ribosyl)-L-arginine + nicotinamide  (cytosol)
   Genes: ART5

101. (arm) (arm_HMR_7627)
   H2O + NADP+ => pmet_HMR_7627  (cytosol)
   Genes: CD38 or BST1

102. (No1) (HMR_7627No1)
   4.7975e-06 prot_P28907 + pmet_HMR_7627 => ADP-ribose-2-phosphate + H+ + nicotinamide  (cytosol)
   Genes: CD38

103. (No2) (HMR_7627No2)
   4.7975e-06 prot_Q10588 + pmet_HMR_7627 => ADP-ribose-2-phosphate + H+ + nicotinamide  (cytosol)
   Genes: BST1

104. (arm) (arm_HMR_8788)
   H2O + NADP+ => pmet_HMR_8788  (extracellular)
   Genes: CD38 or BST1

105. (No1) (HMR_8788No1)
   4.7975e-06 prot_P28907 [cytosol] + pmet_HMR_8788 [extracellular] => ADP-ribose-2-phosphate [extracellular] + H+ [extracellular] + nicotinamide [extracellular]
   Genes: CD38

106. (No2) (HMR_8788No2)
   4.7975e-06 prot_Q10588 [cytosol] + pmet_HMR_8788 [extracellular] => ADP-ribose-2-phosphate [extracellular] + H+ [extracellular] + nicotinamide [extracellular]
   Genes: BST1

107. (No1) (HMR_8790No1)
   ATP [nucleus] + H+ [nucleus] + nicotinamide D-ribonucleotide [nucleus] + 5.1536e-06 prot_Q9HAN9 [cytosol] => NAD+ [nucleus] + PPi [nucleus]
   Genes: NMNAT1

108. Nicotinate-Nucleotide Adenylyltransferase, Mitochondrial (No1) (NNATmNo1)
   ATP [mitochondria] + H+ [mitochondria] + nicotinate ribonucleotide [mitochondria] + 5.1536e-06 prot_Q96T66 [cytosol] => PPi [mitochondria] + deamido-NAD [mitochondria]
   Genes: NMNAT3

109. (arm) (arm_HMR_3992)
   2 ferricytochrome B5 + NADH => pmet_HMR_3992  (cytosol)
   Genes: CYB5R4 or CYB5R3 or CYB5R1 or CYB5R2 or CYB5R5

110. (No1) (HMR_3992No1)
   pmet_HMR_3992 + 9.2593e-07 prot_Q7L1T6 => 2 ferrocytochrome B5 + H+ + NAD+  (cytosol)
   Genes: CYB5R4

111. (reversible) (arm) (arm_HMR_3992_REV)
   2 ferrocytochrome B5 + H+ + NAD+ => pmet_HMR_3992_REV  (cytosol)
   Genes: CYB5R4 or CYB5R3 or CYB5R1 or CYB5R2 or CYB5R5

112. (reversible) (No1) (HMR_3992_REVNo1)
   1.3889e-06 prot_Q7L1T6 + pmet_HMR_3992_REV => 2 ferricytochrome B5 + NADH  (cytosol)
   Genes: CYB5R4

113. (reversible) (No2) (HMR_3992_REVNo2)
   1.3889e-06 prot_P00387 + pmet_HMR_3992_REV => 2 ferricytochrome B5 + NADH  (cytosol)
   Genes: CYB5R3

114. (reversible) (No3) (HMR_3992_REVNo3)
   1.3889e-06 prot_Q9UHQ9 + pmet_HMR_3992_REV => 2 ferricytochrome B5 + NADH  (cytosol)
   Genes: CYB5R1

115. (reversible) (No4) (HMR_3992_REVNo4)
   1.3889e-06 prot_Q6BCY4 + pmet_HMR_3992_REV => 2 ferricytochrome B5 + NADH  (cytosol)
   Genes: CYB5R2

116. (reversible) (No5) (HMR_3992_REVNo5)
   1.3889e-06 prot_Q6IPT4 + pmet_HMR_3992_REV => 2 ferricytochrome B5 + NADH  (cytosol)
   Genes: CYB5R5

117. (No2) (HMR_3992No2)
   pmet_HMR_3992 + 9.2593e-07 prot_P00387 => 2 ferrocytochrome B5 + H+ + NAD+  (cytosol)
   Genes: CYB5R3

118. (No3) (HMR_3992No3)
   pmet_HMR_3992 + 9.2593e-07 prot_Q9UHQ9 => 2 ferrocytochrome B5 + H+ + NAD+  (cytosol)
   Genes: CYB5R1

119. (No4) (HMR_3992No4)
   pmet_HMR_3992 + 9.2593e-07 prot_Q6BCY4 => 2 ferrocytochrome B5 + H+ + NAD+  (cytosol)
   Genes: CYB5R2

120. (No5) (HMR_3992No5)
   pmet_HMR_3992 + 9.2593e-07 prot_Q6IPT4 => 2 ferrocytochrome B5 + H+ + NAD+  (cytosol)
   Genes: CYB5R5

121. (No1) (HMR_4276No1)
   ATP [nucleus] + H+ [nucleus] + nicotinate ribonucleotide [nucleus] + 5.1536e-06 prot_Q9HAN9 [cytosol] => deamido-NAD [nucleus] + PPi [nucleus]
   Genes: NMNAT1

122. (No1) (HMR_4278No1)
   ATP [nucleus] + deamido-NAD [nucleus] + NH3 [nucleus] + 0.00015432 prot_Q6IA69 [cytosol] => AMP [nucleus] + NAD+ [nucleus] + PPi [nucleus]
   Genes: NADSYN1

123. (reversible) (No1) (HMR_4276_REVNo1)
   deamido-NAD [nucleus] + PPi [nucleus] + 2.8345e-06 prot_Q9HAN9 [cytosol] => ATP [nucleus] + H+ [nucleus] + nicotinate ribonucleotide [nucleus]
   Genes: NMNAT1